BnaC03g74980D targets
Brassica napus, PlantRegMap

Method: promoter motif matches that lie in conserved elements or pass the FunTFBS conservation filter

Targets with a functional binding site (FunTFBS) (161):
BnaA01g06490D BnaA01g09480D BnaA01g14260D BnaA01g16320D BnaA01g34980D BnaA02g00900D BnaA02g02430D BnaA02g12700D BnaA02g20520D BnaA03g07000D BnaA03g07020D BnaA03g24790D BnaA03g36220D BnaA03g37350D BnaA03g46560D BnaA03g51340D BnaA03g57180D BnaA04g02880D BnaA04g12220D BnaA04g16810D BnaA04g18650D BnaA04g22510D BnaA05g01500D BnaA05g05900D BnaA05g08600D
BnaA05g08610D BnaA05g09300D BnaA05g09310D BnaA05g10780D BnaA05g13980D BnaA05g14140D BnaA05g14690D BnaA05g21960D BnaA05g28480D BnaA05g35150D BnaA05g36670D BnaA06g06500D BnaA06g11820D BnaA06g19890D BnaA06g20640D BnaA06g21710D BnaA06g25340D BnaA06g36420D BnaA06g37540D BnaA07g00860D BNAA07G01170D BnaA07g01480D BnaA07g01990D BnaA07g04080D BnaA07g05590D
BnaA07g09450D BnaA07g09620D BnaA07g13760D BnaA07g14250D BnaA07g14680D BnaA07g15460D BnaA07g23000D BnaA07g27850D BnaA08g11700D BnaA08g19800D BnaA08g23530D BnaA08g25650D BnaA08g28800D BnaA09g09900D BnaA09g15910D BnaA09g29030D BnaA09g36850D BnaA09g38390D BnaA09g42550D BNAA09G44110D BnaA09g47700D BnaA10g21220D BnaA10g21230D BnaA10g21610D BnaA10g22750D
BnaA10g27140D BnaA10g29640D BnaAnng05970D BnaAnng08560D BnaAnng40930D BnaAnng40940D BnaC01g07710D BnaC01g09500D BnaC01g16140D BnaC01g18970D BnaC01g18980D BnaC01g24810D BnaC01g42760D BnaC02g00200D BnaC02g12190D BnaC02g24250D BnaC02g28110D BnaC02g40150D BnaC02g43530D BnaC03g37020D BnaC03g43750D BnaC03g47490D BnaC03g50620D BnaC03g51810D BnaC03g61010D
BnaC03g77110D BnaC04g09700D BnaC04g10700D BnaC04g12190D BnaC04g12480D BnaC04g25410D BnaC04g40220D BnaC04g44890D BnaC04g46830D BnaC04g47470D BnaC04g53380D BnaC04g56110D BnaC04g56590D BnaC05g08110D BnaC05g13660D BnaC05g20250D BnaC05g48100D BnaC06g01410D BnaC06g02810D BnaC06g04550D BnaC06g11160D BnaC06g12330D BnaC06g21430D BnaC06g26910D BnaC06g30490D
BnaC07g01180D BNAC07G01660D BnaC07g03510D BnaC07g07140D BnaC07g12300D BnaC07g30050D BnaC07g39180D BnaC07g42230D BnaC07g45970D BnaC07g50140D BnaC08g01770D BnaC08g08430D BnaC08g14430D BnaC08g30540D BnaC08g35590D BnaC08g42160D BnaC09g04220D BnaC09g04230D BnaC09g05550D BnaC09g09780D BnaC09g09930D BnaC09g15580D BnaC09g19030D BNAC09G38920D BnaC09g43960D
BnaC09g45800D BnaCnng01610D BnaCnng01980D BNACNNG04910D BnaCnng09930D BnaCnng16070D BnaCnng32920D BnaCnng65550D BnaCnng66530D BnaUnng02510D BnaUnng02910D
